Organism: Anaerotruncus colihominis DSM 17241. Proteins placed by automatic annotation (unreviewed entries).

Sub-pathway: L-arginine from L-ornithine and carbamoyl phosphate
Step 2 of 3: argininosuccinate synthase (EC 6.3.4.5). Genes: argG (ANACOL_02671, B0PD08)
  L-citrulline + L-aspartate + ATP = 2-(N(omega)-L-arginino)succinate + AMP + diphosphate + H(+) [RHEA:10932]
Step 3 of 3: argininosuccinate lyase (EC 4.3.2.1). Genes: argH (ANACOL_02669, B0PD06)
  2-(N(omega)-L-arginino)succinate = fumarate + L-arginine [RHEA:24020]

Sub-pathway: N(2)-acetyl-L-ornithine from L-glutamate
Step 1 of 4: amino-acid N-acetyltransferase (EC 2.3.1.1); glutamate N-acetyltransferase (EC 2.3.1.35). Genes: argJ (ANACOL_02667, B0PD04)
  L-glutamate + acetyl-CoA = N-acetyl-L-glutamate + CoA + H(+) [RHEA:24292]
  N(2)-acetyl-L-ornithine + L-glutamate = N-acetyl-L-glutamate + L-ornithine [RHEA:15349]
Step 2 of 4: acetylglutamate kinase (EC 2.7.2.8). Genes: argB (ANACOL_02666, B0PD03)
  N-acetyl-L-glutamate + ATP = N-acetyl-L-glutamyl 5-phosphate + ADP [RHEA:14629]
Step 3 of 4: N-acetyl-gamma-glutamyl-phosphate reductase (EC 1.2.1.38). Genes: argC (ANACOL_02668, B0PD05)
  N-acetyl-L-glutamate 5-semialdehyde + phosphate + NADP(+) = N-acetyl-L-glutamyl 5-phosphate + NADPH + H(+) [RHEA:21588]

Not placed at a step:
Other members. Genes: argR (ANACOL_02077, B0PBC6)

Pathway: L-arginine biosynthesis (amino-acid biosynthesis) in Anaerotruncus colihominis DSM 17241.
